A KEGG organism pathway
Organism: Oricola thermophila (Prokaryotes > Bacteria > Alphaproteobacteria > Oricola)
Genes are placed on KEGG's reference pathway by orthology. The organism may not use every step.

## Reaction sequence 1
1. Propanoyl-CoA => (S)-Methylmalonyl-CoA. ATP + Propanoyl-CoA + HCO3- <=> ADP + Orthophosphate + (S)-Methylmalonyl-CoA (R01859, EC 6.4.1.3). Catalysed by propionyl-CoA carboxylase alpha subunit: HTY61_02995; propionyl-CoA carboxylase beta subunit: HTY61_02980.
2. (S)-Methylmalonyl-CoA <=> (R)-Methylmalonyl-CoA. (R)-Methylmalonyl-CoA <=> (S)-Methylmalonyl-CoA (R02765, EC 5.1.99.1). Catalysed by methylmalonyl-CoA/ethylmalonyl-CoA epimerase: mce (HTY61_05570).
3. (R)-Methylmalonyl-CoA <=> Succinyl-CoA (R00833, EC 5.4.99.2). Catalysed by methylmalonyl-CoA mutase: scpA (HTY61_03000).

## Further reactions
* Propenoyl-CoA <=> 3-Hydroxypropionyl-CoA. 3-Hydroxypropionyl-CoA <=> Propenoyl-CoA + H2O (R03045, EC 4.2.1.17). Catalysed by enoyl-CoA hydratase: HTY61_00170, HTY61_14170; 3-hydroxyacyl-CoA dehydrogenase / enoyl-CoA hydratase / 3-hydroxybutyryl-CoA epimerase: HTY61_13170.
* 3-Oxopropanoate => Acetyl-CoA. 3-Oxopropanoate + CoA + NAD+ <=> Acetyl-CoA + CO2 + NADH + H+ (R00705, EC 1.2.1.18, 1.2.1.27). Catalysed by malonate-semialdehyde dehydrogenase (acetylating) / methylmalonate-semialdehyde dehydrogenase: HTY61_00190, HTY61_03215.
* 3-Oxopropanoate => Acetyl-CoA. 3-Oxopropanoate + CoA + NADP+ <=> Acetyl-CoA + CO2 + NADPH + H+ (R00706, EC 1.2.1.18). Catalysed by malonate-semialdehyde dehydrogenase (acetylating) / methylmalonate-semialdehyde dehydrogenase: HTY61_00190, HTY61_03215.
* (Z)-But-2-ene-1,2,3-tricarboxylate <=> (2S,3R)-3-Hydroxybutane-1,2,3-tricarboxylate. (2S,3R)-3-Hydroxybutane-1,2,3-tricarboxylate <=> (Z)-But-2-ene-1,2,3-tricarboxylate + H2O (R04425, EC 4.2.1.99). Catalysed by aconitate hydratase A / 2-methylisocitrate dehydratase: acnA (HTY61_16320).
* (2S,3R)-3-Hydroxybutane-1,2,3-tricarboxylate <=> Succinate. (2S,3R)-3-Hydroxybutane-1,2,3-tricarboxylate <=> Pyruvate + Succinate (R00409, EC 4.1.3.30). Catalysed by isocitrate/methylisocitrate lyase: HTY61_01455.
* Propanoyl-CoA <=> Propionyladenylate. Propionyladenylate + CoA <=> AMP + Propanoyl-CoA (R00926, EC 6.2.1.1, 6.2.1.17). Catalysed by acetyl-CoA synthetase: acs (HTY61_17375), HTY61_18075; propionyl-CoA synthetase: HTY61_19225.
* Propionyladenylate <=> Propanoate. ATP + Propanoate <=> Diphosphate + Propionyladenylate (R01354, EC 6.2.1.1, 6.2.1.17). Catalysed by acetyl-CoA synthetase: acs, HTY61_18075; propionyl-CoA synthetase: HTY61_19225.
* Thiamin diphosphate + 2-Oxobutanoate => 2-(alpha-Hydroxypropyl)thiamine diphosphate. 2-Oxobutanoate + Thiamin diphosphate <=> 2-(alpha-Hydroxypropyl)thiamine diphosphate + CO2 (R10996, EC 1.2.4.4). Catalysed by 2-oxoisovalerate dehydrogenase E1 component: HTY61_03275.
* 2-(alpha-Hydroxypropyl)thiamine diphosphate + Enzyme N6-(lipoyl)lysine <=> Enzyme N6-(S-propyldihydrolipoyl)lysine + Thiamin diphosphate (R10997, EC 1.2.4.4). Catalysed by 2-oxoisovalerate dehydrogenase E1 component: HTY61_03275.
* Enzyme N6-(dihydrolipoyl)lysine => Enzyme N6-(lipoyl)lysine. Enzyme N6-(dihydrolipoyl)lysine + NAD+ <=> Enzyme N6-(lipoyl)lysine + NADH + H+ (R07618, EC 1.8.1.4). Catalysed by dihydrolipoyl dehydrogenase: lpdA (HTY61_06800), HTY61_16600.
* Propanoate <=> Propanoyl phosphate. ATP + Propanoate <=> ADP + Propanoyl phosphate (R01353, EC 2.7.2.1). Catalysed by acetate kinase: HTY61_03180.
* Propenoyl-CoA => Propanoyl-CoA. Propanoyl-CoA + NADP+ <=> Propenoyl-CoA + NADPH + H+ (R00919, EC 1.3.1.-). Catalysed by acrylyl-CoA reductase (NADPH): HTY61_14415.
* 3-Oxopropanoate <=> beta-Alanine. L-Alanine + 3-Oxopropanoate <=> Pyruvate + beta-Alanine (R00907, EC 2.6.1.18). Catalysed by beta-alanine--pyruvate transaminase: HTY61_03210.
* Acetyl-CoA => Malonyl-CoA. ATP + Acetyl-CoA + HCO3- <=> ADP + Orthophosphate + Malonyl-CoA (R00742, EC 6.4.1.2). Catalysed by acetyl-CoA carboxylase, biotin carboxylase subunit: accC (HTY61_05800); acetyl-CoA carboxylase carboxyl transferase subunit alpha: HTY61_17715; acetyl-CoA carboxylase carboxyl transferase subunit beta: HTY61_15710; acetyl-CoA carboxylase biotin carboxyl carrier protein: HTY61_05805.
* (S)-Methylmalonate semialdehyde => Propanoyl-CoA. (S)-Methylmalonate semialdehyde + CoA + NAD+ <=> Propanoyl-CoA + CO2 + NADH + H+ (R00935, EC 1.2.1.27). Catalysed by malonate-semialdehyde dehydrogenase (acetylating) / methylmalonate-semialdehyde dehydrogenase: HTY61_00190, HTY61_03215.
* Succinate <=> Succinyl-CoA. ATP + Succinate + CoA <=> ADP + Orthophosphate + Succinyl-CoA (R00405, EC 6.2.1.5). Catalysed by succinyl-CoA synthetase alpha subunit: sucD (HTY61_16585); succinyl-CoA synthetase beta subunit: sucC (HTY61_16575).

## Compounds on the reference map, across all species
Acetyl-CoA; Oxaloacetate; Succinate; Thiamin diphosphate; Malonyl-CoA; Succinyl-CoA; beta-Alanine; Propanoyl-CoA; 2-Oxobutanoate; Glycerone phosphate; Propanoate; (S)-Lactate; 3-Oxopropanoate; (S)-Lactaldehyde; Propanal; Acrylic acid; Methylglyoxal; Propane-1,2-diol; (S)-Methylmalonyl-CoA; Propynoate; Lactoyl-CoA; Propenoyl-CoA; 3-Hydroxypropanoate; (R)-Methylmalonyl-CoA; Methylmalonate; 2-Methylcitrate; beta-Alanyl-CoA; Propanoyl phosphate; (Z)-But-2-ene-1,2,3-tricarboxylate; (2S,3R)-3-Hydroxybutane-1,2,3-tricarboxylate; Hydroxyacetone; 3-Hydroxypropionyl-CoA; Propane-1-ol; Propionyladenylate; 2-Hydroxybutanoic acid; 3-Oxopropionyl-CoA; (S)-Methylmalonate semialdehyde; Enzyme N6-(lipoyl)lysine; Enzyme N6-(dihydrolipoyl)lysine; 2-(alpha-Hydroxypropyl)thiamine diphosphate; Enzyme N6-(S-propyldihydrolipoyl)lysine; 2-Methyl-trans-aconitate

This pathway is Propanoate metabolism - Oricola thermophila.
KEGG pathway orm00640
Class: Metabolism > Carbohydrate metabolism

## Modules complete in this genome
* Propanoyl-CoA metabolism, propanoyl-CoA => succinyl-CoA (M00741)

## Related pathways
* Glycolysis / Gluconeogenesis; Citrate cycle (TCA cycle); Glycine, serine and threonine metabolism; Cysteine and methionine metabolism; Valine, leucine and isoleucine degradation; beta-Alanine metabolism; Pyruvate metabolism; C5-Branched dibasic acid metabolism; Pantothenate and CoA biosynthesis
